Base excision repair - Solimonas sp. K1W22B-7
KEGG pathway sok03410
Organism: Solimonas sp. K1W22B-7 (Prokaryotes > Bacteria > other Gammaproteobacteria > Solimonas)
The steps and any description are KEGG's general ones. This genome's genes are matched to them by orthology.
Only part of this genome's gene assignments is listed here.
Class: Genetic Information Processing > Replication and repair

Genes
- xth (D0B54_17600): exodeoxyribonuclease III [K01142; EC 3.1.11.2]
- xth (D0B54_21185): exodeoxyribonuclease III [K01142; EC 3.1.11.2]
- ligA (D0B54_11200): DNA ligase (NAD+) [K01972; EC 6.5.1.2]
- mutY (D0B54_21245): A/G-specific adenine glycosylase [K03575; EC 3.2.2.31]
- recJ (D0B54_10080): single-stranded-DNA-specific exonuclease [K07462; EC 3.1.-.-]
- nth (D0B54_06985): endonuclease III [K10773; EC 3.2.2.-, 4.2.99.18]
